D-ribose degradation in Bombilactobacillus mellis

Class: Carbohydrate metabolism. Proteins placed by automatic annotation (unreviewed entries).

Sub-pathway: D-ribose 5-phosphate from beta-D-ribopyranose
Step 2 of 2: ribokinase (EC 2.7.1.15). Genes: rbsK (JG29_05560, A0A0F4KR11)
  D-ribose + ATP = D-ribose 5-phosphate + ADP + H(+) [RHEA:13697]
